# Selenocompound metabolism - Methylocapsa polymorpha
KEGG pathway mpol00450
Organism: Methylocapsa polymorpha (Prokaryotes > Bacteria > Alphaproteobacteria > Methylocapsa)
Genes are placed on KEGG's reference pathway by orthology. The organism may not use every step.
Class: Metabolism > Metabolism of other amino acids

Reactions
* L-Selenocysteine => L-Alanine + Hydrogen selenide. L-Selenocysteine + Reduced acceptor <=> Hydrogen selenide + L-Alanine + Acceptor (R03599, EC 4.4.1.16). Catalysed by cysteine desulfurase / selenocysteine lyase: RZS28_04095, RZS28_13730.
* Selenate => Adenylyl selenate. ATP + Selenate <=> Diphosphate + Adenylyl selenate (R04929, EC 2.7.7.4). Catalysed by bifunctional enzyme CysN/CysC: cysN (RZS28_08335); sulfate adenylyltransferase subunit 2: cysD (RZS28_08340).
* L-Selenocystathionine => Selenohomocysteine. L-Selenocystathionine + H2O <=> Selenohomocysteine + Ammonia + Pyruvate (R04941, EC 4.4.1.13). Catalysed by cysteine-S-conjugate beta-lyase: metC (RZS28_09905).
* Selenohomocysteine => L-Selenomethionine. Selenohomocysteine + 5-Methyltetrahydropteroyltri-L-glutamate <=> L-Selenomethionine + Tetrahydropteroyltri-L-glutamate (R09365, EC 2.1.1.13). Catalysed by 5-methyltetrahydrofolate--homocysteine methyltransferase: metH (RZS28_16275).
* L-Selenomethionine => Selenomethionyl-tRNA(Met). ATP + L-Selenomethionine + tRNA(Met) <=> AMP + Diphosphate + Selenomethionyl-tRNA(Met) (R04773, EC 6.1.1.10). Catalysed by methionyl-tRNA synthetase: metG (RZS28_16660).
* Selenate => Selenite. Selenite + H2O + Ferricytochrome c <=> Selenate + Ferrocytochrome c (R07229, EC 1.97.1.9). Catalysed by putative selenate reductase molybdopterin-binding subunit: RZS28_06380.
* Selenite => Hydrogen selenide. Hydrogen selenide + 3 NADP+ + 3 H2O <=> Selenite + 3 NADPH + 5 H+ (R03596, EC 1.8.1.9). Catalysed by thioredoxin reductase (NADPH): trxB (RZS28_09445), RZS28_13300.
* Methylselenic acid => Methaneselenol. 2 NADPH + 2 H+ + Methylselenic acid <=> 2 NADP+ + 2 H2O + Methaneselenol (R09372, EC 1.8.1.9). Catalysed by thioredoxin reductase (NADPH): trxB, RZS28_13300.
